RNA processing > RNA 3'-end processing > mRNA polyadenylation > Cleavage and Polyadenylation Specificity Factor (CPSF) complex > phosphatase component Ssu72
Secale cereale, MapMan bin assignment (PLAZA 5.0)

Identifier: 16.3.1.2.10
Parent bin: RNA processing > RNA 3'-end processing > mRNA polyadenylation > Cleavage and Polyadenylation Specificity Factor (CPSF) complex

Genes assigned to this bin (1):
- GWHGASIY025242
